MapMan bin: Cytoskeleton organisation > microfilament network > actin polymerisation > actin-depolymerizing factor (ADF)
Species: Aquilegia oxysepala
Database: MapMan bin assignment (PLAZA 5.0)
Identifier: 20.2.2.8
Parent bin: Cytoskeleton organisation > microfilament network > actin polymerisation

Genes assigned to this bin (7):
Aqoxy4G02994, Aqoxy6G02295, Aqoxy2G02036, Aqoxy4G02993, Aqoxy2G03637, Aqoxy6G02254, Aqoxy5G00244
